Pathway: Ether lipid metabolism - Pseudomonas monteilii SB3078
KEGG pathway pmon00565
Organism: Pseudomonas monteilii SB3078 (Prokaryotes > Bacteria > other Gammaproteobacteria > Pseudomonas)
Genes are placed on KEGG's reference pathway by orthology. The organism may not use every step.
Class: Metabolism > Lipid metabolism

[Reactions]
  1-(1-Alkenyl)-sn-glycero-3-phosphocholine => sn-Glycero-3-phosphocholine. 1-(1-Alkenyl)-sn-glycero-3-phosphocholine + H2O <=> Aldehyde + sn-Glycero-3-phosphocholine (R02745, EC 3.3.2.2). Catalysed by alkenylglycerophosphocholine hydrolase: X969_16805.
  sn-Glycero-3-phosphoethanolamine => 1-(1-Alkenyl)-sn-glycero-3-phosphoethanolamine. 1-(1-Alkenyl)-sn-glycero-3-phosphoethanolamine + H2O <=> Aldehyde + sn-Glycero-3-phosphoethanolamine (R03415, EC 3.3.2.2). Catalysed by alkenylglycerophosphocholine hydrolase: X969_16805.
